# Glycine, serine and threonine metabolism - Yersinia kristensenii
KEGG pathway yki00260
Organism: Yersinia kristensenii (Prokaryotes > Bacteria > Enterobacteria > Yersinia)
Projected from a reference pathway through KEGG orthologs, so not all of it need apply to this organism.
Class: Metabolism > Amino acid metabolism

Serine is derived from 3-phospho-D-glycerate, an intermediate of glycolysis, and glycine is derived from serine. Threonine is an essential amino acid, which animals cannot synthesize. In bacteria and plants, threonine is derived from aspartate.

Threonine biosynthesis, aspartate => homoserine => threonine (module M00018, complete in this genome):
1) L-Aspartate => 4-Phospho-L-aspartate. ATP + L-Aspartate <=> ADP + 4-Phospho-L-aspartate (R00480, EC 2.7.2.4). Catalysed by aspartate kinase: lysC (HRD70_02560); bifunctional aspartokinase / homoserine dehydrogenase 1: thrA (HRD70_07930); bifunctional aspartokinase / homoserine dehydrogenase 2: HRD70_05075.
2) 4-Phospho-L-aspartate => L-Aspartate 4-semialdehyde. L-Aspartate 4-semialdehyde + Orthophosphate + NADP+ <=> 4-Phospho-L-aspartate + NADPH + H+ (R02291, EC 1.2.1.11). Catalysed by aspartate-semialdehyde dehydrogenase: asd (HRD70_03510).
3) L-Aspartate 4-semialdehyde <=> L-Homoserine. L-Homoserine + NAD+ <=> L-Aspartate 4-semialdehyde + NADH + H+ (R01773, EC 1.1.1.3). Catalysed by bifunctional aspartokinase / homoserine dehydrogenase 1: thrA; bifunctional aspartokinase / homoserine dehydrogenase 2: HRD70_05075. Alternatively: L-Homoserine + NADP+ <=> L-Aspartate 4-semialdehyde + NADPH + H+ (R01775, EC 1.1.1.3). Catalysed by bifunctional aspartokinase / homoserine dehydrogenase 1: thrA; bifunctional aspartokinase / homoserine dehydrogenase 2: HRD70_05075.
4) L-Homoserine => O-Phospho-L-homoserine. ATP + L-Homoserine <=> ADP + O-Phospho-L-homoserine (R01771, EC 2.7.1.39). Catalysed by homoserine kinase: thrB (HRD70_07935).
5) O-Phospho-L-homoserine => L-Threonine. O-Phospho-L-homoserine + H2O <=> L-Threonine + Orthophosphate (R01466, EC 4.2.3.1). Catalysed by threonine synthase: thrC (HRD70_07940).

Serine biosynthesis, glycerate-3P => serine (module M00020, complete in this genome):
1) 3-Phospho-D-glycerate <=> 3-Phosphonooxypyruvate. 3-Phospho-D-glycerate + NAD+ <=> 3-Phosphonooxypyruvate + NADH + H+ (R01513, EC 1.1.1.95). Catalysed by D-3-phosphoglycerate dehydrogenase / 2-oxoglutarate reductase: HRD70_18170, serA (HRD70_00610).
2) 3-Phosphonooxypyruvate <=> O-Phospho-L-serine. O-Phospho-L-serine + 2-Oxoglutarate <=> 3-Phosphonooxypyruvate + L-Glutamate (R04173, EC 2.6.1.52). Catalysed by phosphoserine aminotransferase: serC (HRD70_12570).
3) O-Phospho-L-serine => L-Serine. O-Phospho-L-serine + H2O <=> L-Serine + Orthophosphate (R00582, EC 3.1.3.3). Catalysed by phosphoserine phosphatase: serB (HRD70_07830).

Glycine cleavage system (module M00621, complete in this genome):
1) Glycine + Lipoylprotein <=> [Protein]-S8-aminomethyldihydrolipoyllysine + CO2 (R03425, EC 1.4.4.2). Catalysed by glycine cleavage system P protein (glycine dehydrogenase): gcvP (HRD70_00560).
2) [Protein]-S8-aminomethyldihydrolipoyllysine + Tetrahydrofolate <=> Dihydrolipoylprotein + 5,10-Methylenetetrahydrofolate + Ammonia (R04125, EC 2.1.2.10). Catalysed by glycine cleavage system T protein (aminomethyltransferase): gcvT (HRD70_00570).
3) Dihydrolipoylprotein => Lipoylprotein. Dihydrolipoylprotein + NAD+ <=> Lipoylprotein + NADH + H+ (R03815, EC 1.8.1.4). Catalysed by dihydrolipoyl dehydrogenase: lpdA (HRD70_08400), HRD70_05145.
4) From the substrate of step 2: Glycine + Tetrahydrofolate => Ammonia + 5,10-Methylenetetrahydrofolate. Glycine + Tetrahydrofolate + NAD+ <=> 5,10-Methylenetetrahydrofolate + Ammonia + CO2 + NADH + H+ (R01221, EC 1.4.1.27). Catalysed by glycine cleavage system P protein (glycine dehydrogenase): gcvP; dihydrolipoyl dehydrogenase: lpdA, HRD70_05145; glycine cleavage system T protein (aminomethyltransferase): gcvT; glycine cleavage system H protein: gcvH (HRD70_00565).

Cysteine biosynthesis, homocysteine + serine => cysteine (module M00338, complete in this genome):
1) L-Serine + L-Homocysteine => L-Cystathionine. L-Serine + L-Homocysteine <=> L-Cystathionine + H2O (R01290, EC 4.2.1.22). Catalysed by cystathionine beta-synthase: HRD70_12285.
2) L-Cystathionine <=> L-Cysteine. L-Cystathionine + H2O <=> L-Cysteine + Ammonia + 2-Oxobutanoate (R01001, EC 4.4.1.1). Catalysed by cystathionine gamma-lyase: HRD70_12280.

Further reactions:
  Glycine <=> L-Serine. 5,10-Methylenetetrahydrofolate + Glycine + H2O <=> Tetrahydrofolate + L-Serine (R00945, EC 2.1.2.1). Catalysed by glycine hydroxymethyltransferase: HRD70_09995.
  L-Serine => Pyruvate. L-Serine <=> Pyruvate + Ammonia (R00220, EC 4.3.1.17, 4.3.1.19). Catalysed by L-serine dehydratase: HRD70_12295, HRD70_13825; threonine dehydratase: tdcB (HRD70_00835), HRD70_04215, ilvA (HRD70_05265).
  L-Threonine <=> Glycine. L-Threonine <=> Glycine + Acetaldehyde (R00751, EC 4.1.2.48). Catalysed by threonine aldolase: ltaE (HRD70_12420).
  Glycine <=> L-2-Amino-3-oxobutanoic acid. Acetyl-CoA + Glycine <=> CoA + L-2-Amino-3-oxobutanoic acid (R00371, EC 2.3.1.29). Catalysed by glycine C-acetyltransferase: kbl (HRD70_04885).
  Glycine <=> L-Allothreonine. L-Allothreonine <=> Glycine + Acetaldehyde (R06171, EC 4.1.2.48). Catalysed by threonine aldolase: ltaE.
  L-Allothreonine => L-2-Amino-3-oxobutanoic acid. L-Allothreonine + NADP+ <=> L-2-Amino-3-oxobutanoic acid + NADPH + H+ (R10851, EC 1.1.1.381). Catalysed by 3-hydroxy acid dehydrogenase / malonic semialdehyde reductase: ydfG (HRD70_15480).
  L-Threonine => 2-Oxobutanoate. L-Threonine <=> 2-Oxobutanoate + Ammonia (R00996, EC 4.3.1.19). Catalysed by threonine dehydratase: tdcB, HRD70_04215, ilvA.
  L-Threonine => L-2-Amino-3-oxobutanoic acid. L-Threonine + NAD+ <=> L-2-Amino-3-oxobutanoic acid + NADH + H+ (R01465, EC 1.1.1.103). Catalysed by threonine 3-dehydrogenase: tdh (HRD70_04890).
  L-Serine <=> D-Serine (R00589, EC 5.1.1.10). Catalysed by amino-acid racemase: HRD70_11380.
  D-Serine <=> Pyruvate. D-Serine <=> Pyruvate + Ammonia (R00221, EC 4.3.1.18). Catalysed by D-serine dehydratase: HRD70_08915.
  L-Serine => L-Cysteine. L-Serine + Hydrogen sulfide <=> L-Cysteine + H2O (R00891, EC 4.2.1.22). Catalysed by cystathionine beta-synthase: HRD70_12285.
  L-Serine => Phosphatidylserine. CDP-diacylglycerol + L-Serine <=> CMP + Phosphatidylserine (R01800, EC 2.7.8.8). Catalysed by CDP-diacylglycerol---serine O-phosphatidyltransferase: pssA (HRD70_21940).
  L-Serine => L-Tryptophan. L-Serine + Indoleglycerol phosphate <=> L-Tryptophan + D-Glyceraldehyde 3-phosphate + H2O (R02722, EC 4.2.1.20). Catalysed by tryptophan synthase alpha chain: trpA (HRD70_15920); tryptophan synthase beta chain: trpB (HRD70_15915).
  D-Glycerate <=> Hydroxypyruvate. D-Glycerate + NAD+ <=> Hydroxypyruvate + NADH + H+ (R01388, EC 1.1.1.81). Catalysed by glyoxylate/hydroxypyruvate/2-ketogluconate reductase: ghrB (HRD70_04160); glyoxylate/hydroxypyruvate reductase: ghrA (HRD70_16865).
  D-Glycerate <=> Hydroxypyruvate. D-Glycerate + NADP+ <=> Hydroxypyruvate + NADPH + H+ (R01392, EC 1.1.1.79, 1.1.1.81). Catalysed by glyoxylate/hydroxypyruvate/2-ketogluconate reductase: ghrB; glyoxylate/hydroxypyruvate reductase: ghrA.
  D-Glycerate => 2-Phospho-D-glycerate. D-Glycerate + ATP <=> 2-Phospho-D-glycerate + ADP (R08572, EC 2.7.1.165). Catalysed by glycerate 2-kinase: HRD70_06665.
  2-Phospho-D-glycerate <=> 3-Phospho-D-glycerate (R01518, EC 5.4.2.11, 5.4.2.12). Catalysed by 2,3-bisphosphoglycerate-dependent phosphoglycerate mutase: gpmA (HRD70_19545); 2,3-bisphosphoglycerate-independent phosphoglycerate mutase: gpmM (HRD70_04905); 2,3-bisphosphoglycerate-dependent phosphoglycerate mutase: gpmB (HRD70_07905).

Modules complete in this genome:
  Serine biosynthesis, glycerate-3P => serine (M00020)
  Cysteine biosynthesis, homocysteine + serine => cysteine (M00338)
  Threonine biosynthesis, aspartate => homoserine => threonine (M00018)
  Glycine cleavage system (M00621)
